MapMan bin: Cell cycle organisation > mitosis and meiosis > sister chromatid separation > cohesin regulator complex > component SCC3
Species: Oryza alta
Database: MapMan bin assignment (PLAZA 5.0)
Identifier: 13.3.4.1.5
Parent bin: Cell cycle organisation > mitosis and meiosis > sister chromatid separation > cohesin regulator complex

Genes assigned to this bin (3):
- GWHGAZTO033110
- GWHGAZTO082123
- GWHGAZTO082124
